# Telmatobacter bradus DSM 23630

Carbohydrate-active enzymes of this genome, by CAZy family (locus or protein name [GenBank protein]).
Taxonomy ID: 474953
Lineage: cellular organisms; Bacteria; Pseudomonadati; Acidobacteriota; Terriglobia; Terriglobales; Acidobacteriaceae; Telmatobacter
Glycoside Hydrolases (GH) in 116 proteins; GlycosylTransferases (GT) in 58 proteins; Polysaccharide Lyases (PL) in 9 proteins; Carbohydrate Esterases (CE) in 16 proteins; Carbohydrate-Binding Modules (CBM) in 12 proteins

GH1 (2): ACOBR2_19595 [XQF65285.1]; ACOBR2_15740 [XQF64565.1]
GH2 (6): ACOBR2_12950 [XQF64024.1]; ACOBR2_10300 [XQF67503.1]; ACOBR2_15615 [XQF64541.1]; ACOBR2_19445 [XQF65257.1]; ACOBR2_06480 (GalA) [XQF66779.1]; ACOBR2_10620 [XQF63574.1]
GH2+CBMnc (1): ACOBR2_16005 [XQF64613.1]
GH3 (6): ACOBR2_10765 [XQF63601.1]; ACOBR2_09415 (NagZ) [XQF67337.1]; ACOBR2_15590 [XQF64536.1]; ACOBR2_15785 [XQF64573.1]; ACOBR2_20335 [XQF65425.1]; ACOBR2_09720 [XQF67397.1]
GH6+CBM2 (1): ACOBR2_15730 [XQF64563.1]
GH8 (1): ACOBR2_09065 (BcsZ) [XQF67267.1]
GH10 (1): ACOBR2_21230 [XQF67736.1]
GH12 (1): ACOBR2_11350 [XQF63713.1]
GH13 (2): ACOBR2_08470 [XQF67155.1]; ACOBR2_08840 [XQF67579.1]
GH18+CE4+GT2 (1): ACOBR2_04330 [XQF66372.1]
GH20 (1): ACOBR2_15565 [XQF64531.1]
GH23 (5): ACOBR2_14400 [XQF64309.1]; ACOBR2_07885 [XQF67042.1]; ACOBR2_17305 [XQF64862.1]; ACOBR2_09495 [XQF67353.1]; ACOBR2_02135 [XQF65956.1]
GH23+CBM50 (1): ACOBR2_00595 [XQF65662.1]
GH24 (3): ACOBR2_02800 [XQF66086.1]; ACOBR2_05625 [XQF66620.1]; ACOBR2_06455 [XQF66775.1]
GH27 (2): ACOBR2_00375 [XQF65618.1]; ACOBR2_10630 [XQF63576.1]
GH28 (11): ACOBR2_02350 [XQF65997.1]; ACOBR2_20860 [XQF65529.1]; ACOBR2_13265 [XQF64087.1]; ACOBR2_04875 [XQF66479.1]; ACOBR2_05935 [XQF66676.1]; ACOBR2_02240 [XQF65976.1]; ACOBR2_11100 [XQF63664.1]; ACOBR2_03195 [XQF66162.1]; ACOBR2_15210 [XQF64465.1]; ACOBR2_02740 [XQF66074.1]; ACOBR2_10490 [XQF67539.1]
GH28+CE8 (1): ACOBR2_05015 [XQF66506.1]
GH29 (5): ACOBR2_05100 [XQF66523.1]; ACOBR2_15610 [XQF64540.1]; ACOBR2_08500 [XQF67161.1]; ACOBR2_04055 [XQF66322.1]; ACOBR2_05865 [XQF66662.1]
GH30 (1): ACOBR2_11360 [XQF63715.1]
GH31 (5): ACOBR2_12115 [XQF63863.1]; ACOBR2_08465 [XQF67154.1]; ACOBR2_03835 [XQF66281.1]; ACOBR2_18805 [XQF65136.1]; ACOBR2_14325 [XQF64295.1]
GH33 (1): ACOBR2_12310 [XQF63901.1]
GH35 (5): ACOBR2_15555 [XQF64529.1]; ACOBR2_08415 [XQF67144.1]; ACOBR2_10775 [XQF63603.1]; ACOBR2_02320 [XQF65991.1]; ACOBR2_19745 [XQF65313.1]
GH36 (1): ACOBR2_02315 [XQF65990.1]
GH39 (1): ACOBR2_09710 [XQF67395.1]
GH42 (2): ACOBR2_09715 [XQF67396.1]; ACOBR2_05880 [XQF66665.1]
GH43 (3): ACOBR2_07045 [XQF66888.1]; ACOBR2_04045 [XQF66320.1]; ACOBR2_20395 [XQF65437.1]
GH43+CBM91 (2): ACOBR2_03260 [XQF66175.1]; ACOBR2_15685 [XQF64554.1]
GH51 (3): ACOBR2_18800 [XQF65135.1]; ACOBR2_10515 [XQF63554.1]; ACOBR2_18795 [XQF65134.1]
GH53 (2): ACOBR2_19735 [XQF65311.1]; ACOBR2_21225 (fragment) [XQF67735.1]
GH57 (1): ACOBR2_20360 [XQF65430.1]
GH77 (1): ACOBR2_12955 (MalQ) [XQF64025.1]
GH78 (3): ACOBR2_05870 [XQF66663.1]; ACOBR2_05860 [XQF66661.1]; ACOBR2_12320 [XQF63903.1]
GH79 (2): ACOBR2_04020 (fragment) [XQF66315.1]; ACOBR2_03940 [XQF66300.1]
GH92 (2): ACOBR2_15560 [XQF64530.1]; ACOBR2_11110 [XQF63666.1]
GH105 (3): ACOBR2_03600 [XQF66238.1]; ACOBR2_04945 [XQF66492.1]; ACOBR2_12890 [XQF64012.1]
GH105+CE12 (1): ACOBR2_03945 [XQF66301.1]
GH106 (1): ACOBR2_14370 [XQF64303.1]
GH106+CBM67 (1): ACOBR2_09350 [XQF67324.1]
GH115 (2): ACOBR2_12125 [XQF63865.1]; ACOBR2_10745 [XQF63597.1]
GH125 (1): ACOBR2_15595 [XQF64537.1]
GH130 (3): ACOBR2_01575 [XQF65850.1]; ACOBR2_08495 [XQF67160.1]; ACOBR2_01275 [XQF65793.1]
GH137 (1): ACOBR2_05875 [XQF66664.1]
GH138 (1): ACOBR2_03210 [XQF66165.1]
GH139 (1): ACOBR2_17070 [XQF64818.1]
GH141 (1): ACOBR2_04025 [XQF66316.1]
GH142 (1): ACOBR2_04035 [XQF66318.1]
GH146 (3): ACOBR2_07040 [XQF66887.1]; ACOBR2_09310 [XQF67316.1]; ACOBR2_05905 [XQF66670.1]
GH154 (1): ACOBR2_10805 [XQF63609.1]
GHnc (5): ACOBR2_18875 [XQF65150.1]; ACOBR2_00115 [XQF65566.1]; ACOBR2_04040 [XQF66319.1]; ACOBR2_14210 [XQF64272.1]; ACOBR2_01635 (fragment) [XQF65862.1]
GT1 (1): ACOBR2_02775 [XQF66081.1]
GT2 (17): ACOBR2_18870 [XQF65149.1]; ACOBR2_03080 [XQF66141.1]; ACOBR2_09080 [XQF67270.1]; ACOBR2_21100 [XQF67712.1]; ACOBR2_12375 [XQF63913.1]; ACOBR2_20615 [XQF65480.1]; ACOBR2_02610 [XQF66048.1]; ACOBR2_05690 [XQF66632.1]; ACOBR2_04630 [XQF66432.1]; ACOBR2_21080 [XQF67708.1]; ACOBR2_10445 [XQF67532.1]; ACOBR2_17610 [XQF64920.1]; ACOBR2_19820 [XQF65326.1]; ACOBR2_14205 [XQF64271.1]; ACOBR2_00525 [XQF65648.1]; ACOBR2_09060 (BcsA) [XQF67266.1]; ACOBR2_14305 [XQF64291.1]
GT4 (21): ACOBR2_04565 [XQF66419.1]; ACOBR2_00265 (fragment) [XQF65596.1]; ACOBR2_11825 [XQF63805.1]; ACOBR2_05765 (BshA) [XQF66643.1]; ACOBR2_06330 [XQF66752.1]; ACOBR2_04535 [XQF66413.1]; ACOBR2_00215 [XQF65586.1]; ACOBR2_10315 (fragment) [XQF67506.1]; ACOBR2_21030 (fragment) [XQF67699.1]; ACOBR2_04575 [XQF66421.1]; ACOBR2_01280 [XQF65794.1]; ACOBR2_01630 [XQF65861.1]; ACOBR2_07305 [XQF66936.1]; ACOBR2_04865 [XQF66477.1]; ACOBR2_09355 (fragment) [XQF67325.1]; ACOBR2_21025 [XQF67739.1]; ACOBR2_04555 [XQF66417.1]; ACOBR2_08835 [XQF67223.1]; ACOBR2_11810 [XQF63802.1]; ACOBR2_11815 (fragment) [XQF63803.1]; ACOBR2_01620 [XQF65859.1]
GT5 (1): ACOBR2_09220 (GlgA) [XQF67298.1]
GT9 (1): ACOBR2_04235 [XQF66355.1]
GT19 (1): ACOBR2_18930 (LpxB) [XQF65161.1]
GT21 (2): ACOBR2_20355 (HpnI) [XQF65429.1]; ACOBR2_05545 [XQF66604.1]
GT26 (1): ACOBR2_14215 [XQF64273.1]
GT28 (1): ACOBR2_06105 (MurG) [XQF66709.1]
GT30 (1): ACOBR2_05140 [XQF66529.1]
GT35 (1): ACOBR2_20640 (GlgP) [XQF65485.1]
GT41 (1): ACOBR2_11890 [XQF63818.1]
GT51 (3): ACOBR2_00710 [XQF65683.1]; ACOBR2_15950 (MtgA) [XQF64604.1]; ACOBR2_16045 [XQF64621.1]
GT119 (2): ACOBR2_06100 (FtsW) [XQF66708.1]; ACOBR2_18435 (RodA) [XQF65065.1]
GTnc (3): ACOBR2_21035 [XQF67700.1]; ACOBR2_14225 [XQF64275.1]; ACOBR2_02625 [XQF66051.1]
PL1 (1): ACOBR2_07070 (fragment) [XQF66891.1]
PL1+CBM108 (1): ACOBR2_10475 [XQF67536.1]
PL4 (3): ACOBR2_15770 [XQF64570.1]; ACOBR2_09665 [XQF67386.1]; ACOBR2_02990 [XQF66124.1]
PL10 (1): ACOBR2_04940 (PelA) [XQF66491.1]
PL22 (3): ACOBR2_21420 (fragment) [XQF67671.1]; ACOBR2_21395 [XQF67666.1]; ACOBR2_19755 [XQF65315.1]
CE8 (2): ACOBR2_07895 [XQF67044.1]; ACOBR2_07530 [XQF66975.1]
CE8+GH28 (2): ACOBR2_07580 [XQF66985.1]; ACOBR2_13840 [XQF64199.1]
CE9 (1): ACOBR2_15625 (NagA) [XQF64543.1]
CE11 (1): ACOBR2_03055 (LpxC) [XQF66136.1]
CE12 (2): ACOBR2_07990 [XQF67063.1]; ACOBR2_07980 [XQF67061.1]
CE12+CE12 (1): ACOBR2_05010 [XQF66505.1]
CE14 (1): ACOBR2_05670 (Bshb1) [XQF66628.1]
CE15 (1): ACOBR2_03870 [XQF66287.1]
CE19 (1): ACOBR2_10625 [XQF63575.1]
CE20 (1): ACOBR2_09820 [XQF67414.1]
CBM2+GH51 (1): ACOBR2_17990 (fragment) [XQF67620.1]
CBM57+CBM57 (1): ACOBR2_18810 [XQF65137.1]
CBM66 (1): ACOBR2_10755 [XQF63599.1]
CBM67+GH78 (1): ACOBR2_07945 [XQF67054.1]
CBMnc+CBMnc (1): ACOBR2_13895 [XQF64210.1]